Beta-ketoadipate pathway in Patulibacter medicamentivorans

Class: Aromatic compound metabolism. Proteins placed by automatic annotation (unreviewed entries).

Sub-pathway: 5-oxo-4,5-dihydro-2-furylacetate from catechol
Step 3 of 3: muconolactone Delta-isomerase (EC 5.3.3.4). Genes: PAI11_29680 (H0E811)
  (S)-muconolactone = (4,5-dihydro-5-oxofuran-2-yl)-acetate [RHEA:12348]
